L-glutamate biosynthesis via GLT pathway in Eragrostis curvula

Class: Amino-acid biosynthesis. Proteins placed by automatic annotation (unreviewed entries).

Sub-pathway: L-glutamate from 2-oxoglutarate and L-glutamine (NAD(+) route)
Step 1 of 1: glutamate synthase (NADH) (EC 1.4.1.14). Genes: EJB05_57316 (A0A5J9SGN3), EJB05_53994 (A0A5J9SNG4), EJB05_17390 (A0A5J9VIY1)
  2 L-glutamate + NAD(+) = L-glutamine + 2-oxoglutarate + NADH + H(+) [RHEA:13753]
